Base excision repair - Sphingobium yanoikuyae
KEGG pathway sya03410
Organism: Sphingobium yanoikuyae (Prokaryotes > Bacteria > Alphaproteobacteria > Sphingobium)
Genes are placed on KEGG's reference pathway by orthology. The organism may not use every step.
Class: Genetic Information Processing > Replication and repair

Base excision repair (BER) is the predominant DNA damage repair pathway for the processing of small base lesions, derived from oxidation and alkylation damages. BER is normally defined as DNA repair initiated by lesion-specific DNA glycosylases and completed by either of the two sub-pathways: short-patch BER where only one nucleotide is replaced and long-patch BER where 2-13 nucleotides are replaced. Each sub-pathway of BER relies on the formation of protein complexes that assemble at the site of the DNA lesion and facilitate repair in a coordinated fashion. This process of complex formation appears to provide an increase in specificity and efficiency to the BER pathway, thereby facilitating the maintenance of genome integrity by preventing the accumulation of highly toxic repair intermediates.

## Genes
- nth (A6768_10685): endonuclease III [K10773; EC 3.2.2.-, 4.2.99.18]
- A6768_16445: uracil-DNA glycosylase [K03648; EC 3.2.2.27]
- A6768_21545: A/G-specific adenine glycosylase [K03575; EC 3.2.2.31]
- A6768_25750: DNA-formamidopyrimidine glycosylase [K10563; EC 3.2.2.23, 4.2.99.18]
- A6768_25590: DNA glycosylase [K01247; EC 3.2.2.21]
- A6768_07885: 3-methyladenine DNA glycosylase [K01246; EC 3.2.2.20]
- A6768_20965: 3-methyladenine DNA glycosylase [K01246; EC 3.2.2.20]
- A6768_04235: uracil-DNA glycosylase [K21929; EC 3.2.2.27]
- A6768_09125: uracil-DNA glycosylase [K21929; EC 3.2.2.27]
- A6768_18385: uracil-DNA glycosylase [K21929; EC 3.2.2.27]
- xth (A6768_01930): exodeoxyribonuclease III [K01142; EC 3.1.11.2]
- xth (A6768_13295): exodeoxyribonuclease III [K01142; EC 3.1.11.2]
- xth (A6768_21325): exodeoxyribonuclease III [K01142; EC 3.1.11.2]
- A6768_15820: DNA polymerase I [K02335; EC 2.7.7.7]
- recJ (A6768_18495): single-stranded-DNA-specific exonuclease RecJ [K07462; EC 3.1.-.-]
- A6768_02995: DNA ligase (NAD(+)) LigA [K01972; EC 6.5.1.2]
